A KEGG organism pathway
Organism: Flaviflexus salsibiostraticola (Prokaryotes > Bacteria > Actinomycetota > Flaviflexus)
Projected from a reference pathway through KEGG orthologs, so not all of it need apply to this organism.

[Reactions]
* L-Selenocysteine => L-Alanine + Hydrogen selenide. L-Selenocysteine + Reduced acceptor <=> Hydrogen selenide + L-Alanine + Acceptor (R03599, EC 4.4.1.16). Catalysed by cysteine desulfurase / selenocysteine lyase: sufS (EJO69_01795).
* L-Selenocysteine => L-Selenocystathionine. O-Phosphorylhomoserine + L-Selenocysteine <=> L-Selenocystathionine + Orthophosphate (R04944, EC 2.5.1.48). Catalysed by cystathionine gamma-synthase: EJO69_04140, EJO69_04315.
* L-Selenocystathionine => Selenohomocysteine. L-Selenocystathionine + H2O <=> Selenohomocysteine + Ammonia + Pyruvate (R04941, EC 4.4.1.13). Catalysed by cysteine-S-conjugate beta-lyase: EJO69_04245.
* Selenohomocysteine => L-Selenomethionine. Selenohomocysteine + 5-Methyltetrahydropteroyltri-L-glutamate <=> L-Selenomethionine + Tetrahydropteroyltri-L-glutamate (R09365, EC 2.1.1.14). Catalysed by 5-methyltetrahydropteroyltriglutamate--homocysteine methyltransferase: EJO69_07345, EJO69_10885.
* L-Selenomethionine => Selenomethionyl-tRNA(Met). ATP + L-Selenomethionine + tRNA(Met) <=> AMP + Diphosphate + Selenomethionyl-tRNA(Met) (R04773, EC 6.1.1.10). Catalysed by methionyl-tRNA synthetase: EJO69_10375.
* L-Selenocysteine => L-Selenocystathionine. O-Succinyl-L-homoserine + L-Selenocysteine <=> L-Selenocystathionine + Succinate (R04946, EC 2.5.1.48). Catalysed by cystathionine gamma-synthase: EJO69_04140, EJO69_04315.
* Selenite => Hydrogen selenide. Hydrogen selenide + 3 NADP+ + 3 H2O <=> Selenite + 3 NADPH + 5 H+ (R03596, EC 1.8.1.9). Catalysed by thioredoxin reductase (NADPH): trxB (EJO69_08210).
* Methylselenic acid => Methaneselenol. 2 NADPH + 2 H+ + Methylselenic acid <=> 2 NADP+ + 2 H2O + Methaneselenol (R09372, EC 1.8.1.9). Catalysed by thioredoxin reductase (NADPH): trxB.

[Compounds on the reference map, across all species]
Protein; L-Alanine; Hydrogen selenide; Dimethyl selenide; Selenophosphoric acid; L-Selenomethionine; Selenomethionyl-tRNA(Met); Selenite; Adenylyl selenate; L-Selenocysteine; Se-Methyl-L-selenocysteine; Se-Methylselenomethionine; gamma-Glutamyl-Se-methylselenocysteine; Selenate; Selenohomocysteine; L-Selenocystathionine; Methaneselenol; L-Seryl-tRNA(Sec); L-Selenocysteinyl-tRNA(Sec); O-Phosphoseryl-tRNA(Sec); Selenodiglutathione; Glutathioselenol; Trimethylselenonium; 1-Methylseleno-N-acetyl-D-galactosamine; Methylselenic acid; Methylselenopyruvate; Methylselenocysteine Se-oxide

Name of this pathway: Selenocompound metabolism - Flaviflexus salsibiostraticola
KEGG pathway fsl00450
Class: Metabolism > Metabolism of other amino acids
